Organism: Macaca mulatta

Ligands in cell-cell communication lists:
AGT: listed by ConnectomeDB2025; inferred from the human pair; PMID 17138938, 21464395, 2775266, 37540598, 8185599
TIMP3 (Metalloproteinase inhibitor 3): listed by ConnectomeDB2025; inferred from the human pair; PMID 18344519

Receptor: AGTR2